A KEGG organism pathway
Organism: Halalkalibacterium halodurans (Prokaryotes > Bacteria > Bacilli > Halalkalibacterium)
Projected from a reference pathway through KEGG orthologs, so not all of it need apply to this organism.

[Interactions and regulation (reference wiring, genes placed by orthology)]
ptsI activates ptsH by phosphorylation.
ptsH activates BH1515 [crr], BH0673 [nagE]/BH0422 [nagE], sacP/BH3574 [scrA], bglP/BH0296 [bglF], the complex of BH2216 [treB] + BH1515 [crr], the complex of BH0911 [celB]/BH3919 [celB] + BH3921 [celA]/BH0909 [celA] + BH3920 [celC]/BH0910 [celC], BH3852 [cmtB]/BH3854 [mtlA], the complex of BH0772 [srlE] + BH0773 [srlB] + BH0771 [srlA], the complex of gatB + gatC + gatA, the complex of BH0223 [ulaA] + BH0221 [ulaC] + BH0222 [ulaB] and BH0844 [ptsG] by phosphorylation.
BH1515 [crr] is linked to D-Glucose 6-phosphate (relation type not given).
BH0844 [ptsG] is linked to D-Glucose 6-phosphate (relation type not given).
BH0673 [nagE]/BH0422 [nagE] is linked to N-Acetyl-D-glucosamine 6-phosphate (relation type not given).
BH1515 [crr] is linked to Maltose 6'-phosphate/D-Glucose 6-phosphate (relation type not given).
bglP/BH0296 [bglF] is linked to Arbutin 6-phosphate/Salicin 6-phosphate (relation type not given).
sacP/BH3574 [scrA] is linked to Sucrose 6-phosphate (relation type not given).
BH1515 [crr] is linked to Arbutin 6-phosphate/Salicin 6-phosphate/6-Phospho-beta-D-glucosyl-(1,4)-D-glucose (relation type not given).
BH1515 [crr] is linked to N-Acetylmuramic acid 6-phosphate (relation type not given).
The complex of BH2216 [treB] + BH1515 [crr] is linked to alpha,alpha'-Trehalose 6-phosphate (relation type not given).
The complex of gatB + gatC + gatA is linked to Galactitol 1-phosphate (relation type not given).
The complex of BH0772 [srlE] + BH0773 [srlB] + BH0771 [srlA] is linked to Sorbitol 6-phosphate (relation type not given).
BH3852 [cmtB]/BH3854 [mtlA] is linked to D-Mannitol 1-phosphate (relation type not given).
The complex of BH0223 [ulaA] + BH0221 [ulaC] + BH0222 [ulaB] is linked to L-Ascorbate 6-phosphate (relation type not given).
The complex of BH0911 [celB]/BH3919 [celB] + BH3921 [celA]/BH0909 [celA] + BH3920 [celC]/BH0910 [celC] is linked to N,N'-Diacetylchitobiose 6'-phosphate/6-Phospho-beta-D-glucosyl-(1,4)-D-glucose (relation type not given).
ptsH activates fruA by phosphorylation.
D-Glucose is linked to BH1515 [crr] (relation type not given).
fruB is linked to beta-D-Fructose 1,6-bisphosphate (relation type not given).
N-Acetyl-D-glucosamine is linked to BH0673 [nagE]/BH0422 [nagE] (relation type not given).
Maltose/D-Glucose is linked to BH1515 [crr] (relation type not given).
D-Glucose/D-Glucoside is linked to BH0844 [ptsG] (relation type not given).
Sucrose is linked to sacP/BH3574 [scrA] (relation type not given).
Arbutin/Salicin is linked to bglP/BH0296 [bglF] (relation type not given).
Arbutin/Salicin/Cellobiose is linked to BH1515 [crr] (relation type not given).
alpha,alpha-Trehalose is linked to the complex of BH2216 [treB] + BH1515 [crr] (relation type not given).
N-Acetylmuramate is linked to BH1515 [crr] (relation type not given).
D-Sorbitol is linked to the complex of BH0772 [srlE] + BH0773 [srlB] + BH0771 [srlA] (relation type not given).
Galactitol is linked to the complex of gatB + gatC + gatA (relation type not given).
Mannitol is linked to BH3852 [cmtB]/BH3854 [mtlA] (relation type not given).
Ascorbate is linked to the complex of BH0223 [ulaA] + BH0221 [ulaC] + BH0222 [ulaB] (relation type not given).
Cellobiose/Chitobiose is linked to the complex of BH0911 [celB]/BH3919 [celB] + BH3921 [celA]/BH0909 [celA] + BH3920 [celC]/BH0910 [celC] (relation type not given).

[Genes]
ptsI (BH3073): PTS system, enzyme I [K08483; EC 2.7.3.9]
ptsH (BH3074): PTS system, histidine-containing phosphocarrier protein (HPr protein) [K02784]
BH0844: PTS system, glucose-specific enzyme II, A component [K20118; EC 2.7.1.199]
BH1515: PTS system, glucose-specific enzyme II, A component [K02777; EC 2.7.1.-]
BH0673: PTS system, n-acetylglucosamine-specific enzyme II, ABC component (EIIABC-Nag) [K02804; EC 2.7.1.193]
BH0422: PTS system, N-acetylglucosamine-specific enzyme II, ABC component [K02804; EC 2.7.1.193]
BH3574: PTS system, sucrose phosphotransferase enzyme II, BC component [K02810; EC 2.7.1.211]
sacP (BH1856): PTS system, sucrose-specific enzyme II, BC component [K02810; EC 2.7.1.211]
bglP (BH0595): PTS system, beta-glucoside-specific enzyme II, ABC component [K02757; EC 2.7.1.-]
BH0296: PTS system, beta-glucoside-specific enzyme II, ABC component [K02757; EC 2.7.1.-]
BH2216: PTS system, trehalose-specific enzyme II, BC component [K02819; EC 2.7.1.201]
BH3852: PTS system, mannitol-specific enzyme II, A component [K02798; EC 2.7.1.197]
BH3854: PTS system, mannitol-specific enzyme II, BC component [K02800; EC 2.7.1.197]
BH3920: PTS system, cellobiose-specific enzyme II, A component [K02759; EC 2.7.1.196, 2.7.1.205]
BH0910: PTS system, cellobiose-specific enzyme II, A component (EIIA-cell) [K02759; EC 2.7.1.196, 2.7.1.205]
BH3921: PTS system, cellobiose-specific enzyme II, B component [K02760; EC 2.7.1.196, 2.7.1.205]
BH0909: PTS system, cellobiose-specific enzyme II, B component (EIIA-cell) [K02760; EC 2.7.1.196, 2.7.1.205]
BH0911: PTS system, cellobiose-specific enzyme II, C component (EIIA-cell) [K02761]
BH3919: PTS system, cellobiose-specific enzyme II, C component [K02761]
BH0773: PTS system, glucitol-specific enzyme III [K02781; EC 2.7.1.198]
BH0772: PTS system, glucitol/sorbitol-specific enzyme II, BC component (EIIBC-GUT) [K02782; EC 2.7.1.198]
BH0771: PTS system, glucitol/sorbitol-specific enzyme II, C2 component (permease) [K02783]
gatA (BH0192): PTS system, galactitol-specific enzyme II, A component [K02773; EC 2.7.1.200]
gatB (BH0191): PTS system, galactitol-specific enzyme II, B component [K02774; EC 2.7.1.200]
gatC (BH0190): PTS system, galactitol-specific enzyme II, C component [K02775]
BH0221: unknown conserved protein [K02821; EC 2.7.1.194]
BH0222: unknown conserved protein [K02822; EC 2.7.1.194]
BH0223: unknown conserved protein [K03475]
fruA (BH0828): PTS system, fructose-specific enzyme II, BC component [K02770; EC 2.7.1.202]
fruB (BH0827): fructose 1-phosphate kinase [K00882; EC 2.7.1.56]

The pathway described above: Phosphotransferase system (PTS) - Halalkalibacterium halodurans
KEGG pathway bha02060
Class: Environmental Information Processing > Membrane transport
